Organism: Paenibacillus dendritiformis C454. Proteins placed by automatic annotation (unreviewed entries).

Sub-pathway: D-glyceraldehyde 3-phosphate and glycerone phosphate from D-glucose
Step 2 of 4: glucose-6-phosphate isomerase (EC 5.3.1.9). Genes: pgi (PDENDC454_20020, H3SKC0)
  alpha-D-glucose 6-phosphate = beta-D-fructose 6-phosphate [RHEA:11816]
Step 3 of 4: 6-phosphofructokinase (EC 2.7.1.11). Genes: pfkA (PDENDC454_17818, H3SJ38)
  beta-D-fructose 6-phosphate + ATP = beta-D-fructose 1,6-bisphosphate + ADP + H(+) [RHEA:16109]
Step 4 of 4: fructose-bisphosphate aldolase (EC 4.1.2.13). Genes: fda (PDENDC454_21779, H3SLC1)
  beta-D-fructose 1,6-bisphosphate = D-glyceraldehyde 3-phosphate + dihydroxyacetone phosphate [RHEA:14729]

Sub-pathway: D-glyceraldehyde 3-phosphate from glycerone phosphate
Step 1 of 1: triose-phosphate isomerase (EC 5.3.1.1). Genes: tpiA (PDENDC454_23409, H3SM91)
  D-glyceraldehyde 3-phosphate = dihydroxyacetone phosphate [RHEA:18585]

Sub-pathway: pyruvate from D-glyceraldehyde 3-phosphate
Step 2 of 5: phosphoglycerate kinase (EC 2.7.2.3). Genes: pgk (PDENDC454_23404, H3SM90)
  (2R)-3-phosphoglycerate + ATP = (2R)-3-phospho-glyceroyl phosphate + ADP [RHEA:14801]
Step 3 of 5: phosphoglycerate mutase (2,3-diphosphoglycerate-dependent) (EC 5.4.2.11); phosphoglycerate mutase (2,3-diphosphoglycerate-independent) (EC 5.4.2.12). Genes: gpmI (PDENDC454_23414, H3SM92), gpmA (PDENDC454_27603, H3SPL0)
  (2R)-2-phosphoglycerate = (2R)-3-phosphoglycerate [RHEA:15901]
Step 4 of 5: phosphopyruvate hydratase (EC 4.2.1.11). Genes: eno (PDENDC454_23419, H3SM93)
  (2R)-2-phosphoglycerate = phosphoenolpyruvate + H2O [RHEA:10164]
Step 5 of 5: pyruvate kinase (EC 2.7.1.40). Genes: PDENDC454_26903 (H3SP72)
  pyruvate + ATP = phosphoenolpyruvate + ADP + H(+) [RHEA:18157]

Pathway: glycolysis (carbohydrate degradation) in Paenibacillus dendritiformis C454.
